Valine, leucine and isoleucine degradation in Borrelia recurrentis (strain A1)
Subsystem of Path2Models BMID000000140301, a genome-scale metabolic model of Borrelia recurrentis (strain A1). It holds 2 reactions and 2 genes.
The model assigns no subsystems; reactions are grouped by the KEGG pathway of their KEGG reaction, so a group may be only a fragment of its pathway. Arrows are two-way because the pipeline did not curate directions.

reaction | equation | compartment | EC | gene rule | PMID
MNXR2982_i: acetyl-CoA:acetoacetyl-CoA C-acetyltransferase (thioester-hydrolysing, carboxymethyl-forming) | H(+) + CoA + (3S)-3-hydroxy-3-methylglutaryl-CoA(5-) <-> acetoacetyl-CoA(4-) + H2O + acetyl-CoA(4-) | intracellular | 2.3.3.10, 4.1.3.5 | BRE_689 | -
MNXR341_i: Acetyl-CoA:acetyl-CoA C-acetyltransferase | CoA + acetoacetyl-CoA(4-) <-> 2 acetyl-CoA(4-) | intracellular | 2.3.1.16, 2.3.1.9 | BRE_111 | -